Fatty acid beta-oxidation in Aliidiomarina minuta

Class: Lipid metabolism. Proteins placed by automatic annotation (unreviewed entries).

Member: long-chain-acyl-CoA dehydrogenase (EC 1.3.8.8); medium-chain acyl-CoA dehydrogenase (EC 1.3.8.7). Genes: CWE09_00965 (A0A432W5J1), fadE (CWE09_04645, A0A432W7N3)
  a long-chain 2,3-saturated fatty acyl-CoA + oxidized [electron-transfer flavoprotein] + H(+) = a long-chain (2E)-enoyl-CoA + reduced [electron-transfer flavoprotein] [RHEA:17721]
  a medium-chain 2,3-saturated fatty acyl-CoA + oxidized [electron-transfer flavoprotein] + H(+) = a medium-chain (2E)-enoyl-CoA + reduced [electron-transfer flavoprotein] [RHEA:14477]
Member: acetyl-CoA C-acyltransferase (EC 2.3.1.16). Genes: fadI (CWE09_00410, A0A432W5J0), fadA (CWE09_09835, A0A432W9Z2)
  an acyl-CoA + acetyl-CoA = a 3-oxoacyl-CoA + CoA [RHEA:21564]
Member: 3-hydroxyacyl-CoA dehydrogenase (EC 1.1.1.35). Genes: CWE09_00415 (A0A432W5A0), CWE09_09830 (A0A432WA36)
  a (3S)-3-hydroxyacyl-CoA + NAD(+) = a 3-oxoacyl-CoA + NADH + H(+) [RHEA:22432]
